Calvin cycle in Trichormus variabilis SAG 1403-4b

Class: Carbohydrate biosynthesis. Proteins placed by automatic annotation (unreviewed entries).

Member: fructose-bisphosphatase (EC 3.1.3.11); sedoheptulose-bisphosphatase (EC 3.1.3.37). Genes: DSM107003_01120 (A0A433V0D8)
  beta-D-fructose 1,6-bisphosphate + H2O = beta-D-fructose 6-phosphate + phosphate [RHEA:11064]
  D-sedoheptulose 1,7-bisphosphate + H2O = D-sedoheptulose 7-phosphate + phosphate [RHEA:17461]
